MapMan bin: RNA processing > organelle machinery > RNA modification > C-to-U RNA editing > PPR-type RNA editing factor activities > RNA editing factor (PPME)
Species: Musa acuminata
Database: MapMan bin assignment (PLAZA 5.0)
Identifier: 16.11.3.3.4.58
Parent bin: RNA processing > organelle machinery > RNA modification > C-to-U RNA editing > PPR-type RNA editing factor activities

Genes assigned to this bin (1):
- Ma02_g09490
